Lactose degradation in Anaerovibrio slackiae

Class: Carbohydrate metabolism. Proteins placed by automatic annotation (unreviewed entries).

Sub-pathway: D-galactose 6-phosphate and beta-D-glucose from lactose 6-phosphate
Step 1 of 1: 6-phospho-beta-galactosidase (EC 3.2.1.85). Genes: lacG (FYJ84_01180, A0A6I2UET7)
  a 6-phospho-beta-D-galactoside + H2O = D-galactose 6-phosphate + an alcohol [RHEA:24568]
